Isopentenyl diphosphate biosynthesis via DXP pathway in Larkinella terrae

Class: Isoprenoid biosynthesis. Proteins placed by automatic annotation (unreviewed entries).

Sub-pathway: isopentenyl diphosphate from 1-deoxy-D-xylulose 5-phosphate
Step 1 of 6: 1-deoxy-D-xylulose-5-phosphate reductoisomerase (EC 1.1.1.267). Genes: dxr (GJJ30_09255, A0A7K0EIU1)
  2-C-methyl-D-erythritol 4-phosphate + NADP(+) = 1-deoxy-D-xylulose 5-phosphate + NADPH + H(+) [RHEA:13717]
Step 2 of 6: 2-C-methyl-D-erythritol 4-phosphate cytidylyltransferase (EC 2.7.7.60). Genes: ispD (GJJ30_13630, A0A7K0ELF8)
  2-C-methyl-D-erythritol 4-phosphate + CTP + H(+) = 4-CDP-2-C-methyl-D-erythritol + diphosphate [RHEA:13429]
Step 3 of 6: 4-(cytidine 5'-diphospho)-2-C-methyl-D-erythritol kinase (EC 2.7.1.148). Genes: ispE (GJJ30_19085, A0A7K0ENN5)
  4-CDP-2-C-methyl-D-erythritol + ATP = 4-CDP-2-C-methyl-D-erythritol 2-phosphate + ADP + H(+) [RHEA:18437]
Step 4 of 6: 2-C-methyl-D-erythritol 2,4-cyclodiphosphate synthase (EC 4.6.1.12). Genes: ispF (GJJ30_30065, A0A7K0EUT2)
  4-CDP-2-C-methyl-D-erythritol 2-phosphate = 2-C-methyl-D-erythritol 2,4-cyclic diphosphate + CMP [RHEA:23864]
Step 5 of 6: (E)-4-hydroxy-3-methylbut-2-enyl-diphosphate synthase (flavodoxin) (EC 1.17.7.3); (E)-4-hydroxy-3-methylbut-2-enyl-diphosphate synthase (ferredoxin) (EC 1.17.7.1). Genes: ispG (GJJ30_15150, A0A7K0ELF1)
  (2E)-4-hydroxy-3-methylbut-2-enyl diphosphate + oxidized [flavodoxin] + H2O + 2 H(+) = 2-C-methyl-D-erythritol 2,4-cyclic diphosphate + reduced [flavodoxin] [RHEA:43604]
  (2E)-4-hydroxy-3-methylbut-2-enyl diphosphate + 2 oxidized [2Fe-2S]-[ferredoxin] + H2O = 2-C-methyl-D-erythritol 2,4-cyclic diphosphate + 2 reduced [2Fe-2S]-[ferredoxin] + H(+) [RHEA:26119]
